LPS lipid A biosynthesis in Glycomyces terrestris

Class: Bacterial outer membrane biogenesis. Proteins placed by automatic annotation (unreviewed entries).

Member: UDP-N-acetylglucosamine diphosphorylase (EC 2.7.7.23); glucosamine-1-phosphate N-acetyltransferase (EC 2.3.1.157). Genes: glmU (EIW28_06545, A0A426V070)
  N-acetyl-alpha-D-glucosamine 1-phosphate + UTP + H(+) = UDP-N-acetyl-alpha-D-glucosamine + diphosphate [RHEA:13509]
  alpha-D-glucosamine 1-phosphate + acetyl-CoA = N-acetyl-alpha-D-glucosamine 1-phosphate + CoA + H(+) [RHEA:13725]
